# Nxt1
Organism: Mus musculus (translated from human by orthology)
Identifier: Q9QZV9
Protein name: NTF2-related export protein 1

Regulation collected from pathway and interaction resources:
- Xpo1 (Exportin-1) inhibits Nxt1 [HPRD, Wang; PMID 11149927]
- Ar (Androgen receptor) regulates transcription of Nxt1 [HTRIdb; PMID 20610535]
- Myc (Myc proto-oncogene protein) induces transcription of Nxt1 [ARACNe-GTEx, DoRothEA-A, HTRI, HTRIdb, RegNetwork, TRED, DoRothEA confidence A; PMID 12747840]
- Transcription factors without a cited paper, each regulates transcription of Nxt1: E2f4 [ARACNe-GTEx, PAZAR, RegNetwork, TRED, DoRothEA confidence A]
- Binding partners, no direction known: Nxf1 [BioGRID, HINT, HPRD, IntAct, Lit-BM-17, SPIKE; PMID 11256625, 11583626, 16314397, 17978099, 23299939, 25628361, 31263181, 33961781, 11073998, 16189514, 25416956, 16713569]; Nxf3 [HINT, HPRD, HuRI, IntAct, SPIKE; PMID 33961781, 34133714, 11073998, 16189514, 19060904, 25416956, 31515488, 32296183]; Stau1 [HuRI, IntAct; PMID 25416956, 32296183]